Dopamine biosynthesis in Falco tinnunculus

Class: Catecholamine biosynthesis. Proteins placed by automatic annotation (unreviewed entries).

Other members. Genes: ENSFTIG00000011452.1 (A0A8C4UTG8)
